Organism: Aegilops tauschii
Source: MapMan bin assignment (PLAZA 5.0)

Genes assigned to this bin (2):
- AET2Gv20367100
- AET2Gv20590600

MapMan bin: Cell cycle organisation > cytokinesis > preprophase microtubule organization > TON1-TRM-PP2A (TTP) preprophase band formation complex > component TRM
Identifier: 13.4.1.2.2
Parent bin: Cell cycle organisation > cytokinesis > preprophase microtubule organization > TON1-TRM-PP2A (TTP) preprophase band formation complex
